Pathway: Ribosome biogenesis in eukaryotes - Acinetobacter equi
KEGG pathway aei03008
Organism: Acinetobacter equi (Prokaryotes > Bacteria > other Gammaproteobacteria > Acinetobacter)
The steps and any description are KEGG's general ones. This genome's genes are matched to them by orthology.
Only part of this genome's gene assignments is listed here.
Class: Genetic Information Processing > Translation

[Genes]
- rnc (AOY20_13635): ribonuclease III [K03685; EC 3.1.26.3]
- AOY20_01620: oligoribonuclease [K13288; EC 3.1.-.-]
